Phenylalanine metabolism - Sphingopyxis macrogoltabida 203
KEGG pathway smaz00360
Organism: Sphingopyxis macrogoltabida 203 (Prokaryotes > Bacteria > Alphaproteobacteria > Sphingopyxis)
Genes are placed on KEGG's reference pathway by orthology. The organism may not use every step.
Class: Metabolism > Amino acid metabolism

Reactions:
* trans-Cinnamate => cis-3-(3-Carboxyethenyl)-3,5-cyclohexadiene-1,2-diol. trans-Cinnamate + Oxygen + NADH + H+ <=> cis-3-(3-Carboxyethenyl)-3,5-cyclohexadiene-1,2-diol + NAD+ (R06783, EC 1.14.12.19). Catalysed by 3-phenylpropionate/trans-cinnamate dioxygenase ferredoxin reductase component: LH19_16785.
* 2-Hydroxy-2,4-pentadienoate => 4-Hydroxy-2-oxopentanoate. 2-Hydroxy-2,4-pentadienoate + H2O <=> 4-Hydroxy-2-oxopentanoate (R02601, EC 4.2.1.80). Catalysed by 2-keto-4-pentenoate hydratase: LH19_27415, LH19_23280, LH19_00765.
* 4-Hydroxy-2-oxopentanoate => Acetaldehyde. Acetaldehyde + Pyruvate <=> 4-Hydroxy-2-oxopentanoate (R00750, EC 4.1.3.39). Catalysed by 4-hydroxy 2-oxovalerate aldolase: LH19_27405, LH19_00775.
* Acetaldehyde <=> Acetyl-CoA. Acetaldehyde + CoA + NAD+ <=> Acetyl-CoA + NADH + H+ (R00228, EC 1.2.1.10). Catalysed by acetaldehyde dehydrogenase: LH19_27410, LH19_00770.
* 2-(1,2-Epoxy-1,2-dihydrophenyl)acetyl-CoA <=> 2-Oxepin-2(3H)-ylideneacetyl-CoA (R09837, EC 5.3.3.18). Catalysed by 2-(1,2-epoxy-1,2-dihydrophenyl)acetyl-CoA isomerase: LH19_08185, LH19_27385, LH19_27000, LH19_27040, LH19_27175, LH19_15760, LH19_06510, LH19_08115.
* 3-Oxo-5,6-dehydrosuberyl-CoA => 5-Carboxy-2-pentenoyl-CoA. 3-Oxo-5,6-dehydrosuberyl-CoA + CoA <=> 5-Carboxy-2-pentenoyl-CoA + Acetyl-CoA (R09839, EC 2.3.1.223). Catalysed by 2-(1,2-epoxy-1,2-dihydrophenyl)acetyl-CoA isomerase: LH19_08185, LH19_27385, LH19_27000, LH19_27040, LH19_27175, LH19_15760, LH19_06510, LH19_08115.
* 5-Carboxy-2-pentenoyl-CoA => (3S)-3-Hydroxyadipyl-CoA. 5-Carboxy-2-pentenoyl-CoA + H2O <=> (3S)-3-Hydroxyadipyl-CoA (R06942, EC 4.2.1.17). Catalysed by enoyl-CoA hydratase: LH19_23225.
* (3S)-3-Hydroxyadipyl-CoA => 3-Oxoadipyl-CoA. (3S)-3-Hydroxyadipyl-CoA + NAD+ <=> 3-Oxoadipyl-CoA + NADH + H+ (R06941, EC 1.1.1.157). Catalysed by 3-hydroxybutyryl-CoA dehydrogenase: LH19_23050.
* Phenylpropanoate => cis-3-(Carboxy-ethyl)-3,5-cyclo-hexadiene-1,2-diol. Phenylpropanoate + Oxygen + NADH + H+ <=> cis-3-(Carboxy-ethyl)-3,5-cyclo-hexadiene-1,2-diol + NAD+ (R06782, EC 1.14.12.19). Catalysed by 3-phenylpropionate/trans-cinnamate dioxygenase ferredoxin reductase component: LH19_16785.
* Phenylacetyl-CoA => Phenylacetic acid. Phenylacetyl-CoA + H2O <=> Phenylacetic acid + CoA (R09840, EC 3.1.2.-). Catalysed by acyl-CoA thioesterase: LH19_09295.
* Phenylpyruvate <=> L-Phenylalanine. L-Phenylalanine + 2-Oxoglutarate <=> Phenylpyruvate + L-Glutamate (R00694, EC 2.6.1.1, 2.6.1.57, 2.6.1.9). Catalysed by aspartate aminotransferase: LH19_19470; histidinol-phosphate aminotransferase: LH19_23740; aromatic-amino-acid transaminase: LH19_18330.
* D-Phenylalanine => Phenylpyruvate. D-Phenylalanine + H2O + Quinone <=> Phenylpyruvate + Ammonia + Hydroquinone (R01374, EC 1.4.5.1). Catalysed by D-amino-acid dehydrogenase: LH19_12375.
* Phenylpyruvate => 2-Hydroxyphenylacetate. Phenylpyruvate + Oxygen <=> 2-Hydroxyphenylacetate + CO2 (R01372, EC 1.13.11.27). Catalysed by 4-hydroxyphenylpyruvate dioxygenase: LH19_00415.
* Phenylacetaldehyde <=> Phenylacetic acid. Phenylacetaldehyde + NAD+ + H2O <=> Phenylacetic acid + NADH + H+ (R02536, EC 1.2.1.39). Catalysed by phenylacetaldehyde dehydrogenase: LH19_26305.
* 2-Phenylacetamide => Phenylacetic acid. 2-Phenylacetamide + H2O <=> Phenylacetic acid + Ammonia (R02540, EC 3.5.1.4). Catalysed by amidase: LH19_02710, LH19_12225.
* L-Phenylalanine => 2-Phenylacetamide. L-Phenylalanine + Oxygen <=> 2-Phenylacetamide + CO2 (R00698, EC 1.11.1.21). Catalysed by catalase-peroxidase: LH19_02255.
* Phenethylamine <=> Phenylacetaldehyde. Phenethylamine + Oxygen + H2O <=> Phenylacetaldehyde + Ammonia + Hydrogen peroxide (R02613, EC 1.4.3.4). Catalysed by monoamine oxidase: LH19_21290.
* L-Phenylalanine => L-Tyrosine. Tetrahydrobiopterin + L-Phenylalanine + Oxygen <=> Dihydrobiopterin + L-Tyrosine + H2O (R01795, EC 1.14.16.1). Catalysed by phenylalanine-4-hydroxylase: LH19_12430, LH19_18335, LH19_19885.
* Phenylethyl alcohol <=> Phenylacetaldehyde. Phenylethyl alcohol + NAD+ <=> Phenylacetaldehyde + NADH + H+ (R02611, EC 1.1.1.90). Catalysed by aryl-alcohol dehydrogenase: LH19_14910, LH19_27220.
